One subsystem of AGORA2 Lachnospiraceae nov ERR2221187, a genome-scale metabolic model of Lachnospiraceae nov ERR2221187, version 2.01: 4 reactions and 3 genes.
Reactions are grouped by the subsystem they have in other AGORA2 strains.

- Dimethylallyl diphosphate + Isopentenyl diphosphate => Geranyl diphosphate + Diphosphate in the cytoplasm. Dimethylallyltranstransferase (EC 2.5.1.1), encoded by unknown gene and ERR2221187.contigs.RAST.CDS.2325 and unknown genes.
- Geranyl diphosphate + Isopentenyl diphosphate => Farnesyl diphosphate + Diphosphate in the cytoplasm. Geranyltranstransferase (EC 2.5.1.10), encoded by unknown genes and ERR2221187.contigs.RAST.CDS.2325 and unknown gene.
- Farnesyl diphosphate + Isopentenyl diphosphate => 2-trans,6-trans,10-trans-geranylgeranyl diphosphate(3-) + Diphosphate in the cytoplasm. Farnesyltranstransferase (EC 2.5.1.29), encoded by ERR2221187.contigs.RAST.CDS.2129.
- Farnesyl diphosphate + Isopentenyl diphosphate => Diphosphate + trans,trans,cis-Geranylgeranyl diphosphate in the cytoplasm. Farnesyltranstransferase (Trans, Trans, Cis-Geranylgeranyl Diphosphate-Generating) (EC 2.5.1.-), encoded by ERR2221187.contigs.RAST.CDS.815.

Subsystem: Cholesterol metabolism